Peptidyl-diphthamide biosynthesis in Porphyridium purpureum

Class: Protein modification. Proteins placed by automatic annotation (unreviewed entries).

Member: 2-(3-amino-3-carboxypropyl)histidine synthase (EC 2.5.1.108). Genes: FVE85_4965 (A0A5J4YRC3)
  L-histidyl-[translation elongation factor 2] + S-adenosyl-L-methionine = 2-[(3S)-amino-3-carboxypropyl]-L-histidyl-[translation elongation factor 2] + S-methyl-5'-thioadenosine + H(+) [RHEA:36783]
Member: diphthine methyl ester synthase (EC 2.1.1.314). Genes: FVE85_5294 (A0A5J4Z1C9)
  2-[(3S)-amino-3-carboxypropyl]-L-histidyl-[translation elongation factor 2] + 4 S-adenosyl-L-methionine = diphthine methyl ester-[translation elongation factor 2] + 4 S-adenosyl-L-homocysteine + 3 H(+) [RHEA:42652]
Other members. Genes: FVE85_5695 (A0A5J4Z4A6)
